Organism: Secale cereale
Source: MapMan bin assignment (PLAZA 5.0)

Genes assigned to this bin (1):
- GWHGASIY013600

MapMan bin: DNA damage response > homologous recombination repair (HR) > BRCC DNA-damage response complex > component BRCA2
Identifier: 14.3.2.1
Parent bin: DNA damage response > homologous recombination repair (HR) > BRCC DNA-damage response complex
